RNA biosynthesis > DNA-dependent RNA polymerase complexes > RNA polymerase IV complex > subunit NRPD5
Cucumis sativus, MapMan bin assignment (MapMan store resource 536)

Identifier: 15.1.4.5
Parent bin: RNA biosynthesis > DNA-dependent RNA polymerase complexes > RNA polymerase IV complex

Genes assigned to this bin (3):
- csav3_1g046360
- csav3_7g027130
- csav3_6g015700
